Organism: Hypsibius exemplaris. Proteins placed by automatic annotation (unreviewed entries).

Sub-pathway: 5-phospho-alpha-D-ribose 1-diphosphate from D-ribose 5-phosphate (route I)
Step 1 of 1: ribose-phosphate diphosphokinase (EC 2.7.6.1). Genes: BV898_05118 (A0A1W0X0R2)
  D-ribose 5-phosphate + ATP = 5-phospho-alpha-D-ribose 1-diphosphate + AMP + H(+) [RHEA:15609]

Pathway: 5-phospho-alpha-D-ribose 1-diphosphate biosynthesis (metabolic intermediate biosynthesis) in Hypsibius exemplaris.
